EMBL GEMs Streptomyces vitaminophilus DSM 41686: Transport
Organism: Streptomyces vitaminophilus DSM 41686
71 reactions and 75 genes.
The model file names no subsystems; reactions are grouped by the subsystem or pathway that their identifiers have in BiGG, VMH, KEGG or MetaCyc, so a group may be only a fragment of its pathway.

1. 2  hydroxymethyl phenol transport inout via proton symport (2HXMPt6)
   H+ [extracellular space] + 2 Hydroxymethyl phenol [extracellular space] ⇌ H+ [cytosol] + 2 Hydroxymethyl phenol [cytosol]

2. 2 Phosphoglycolate transport inout via proton symport (2PGLYCt6)
   H+ [extracellular space] + 2-Phosphoglycolate [extracellular space] ⇌ 2-Phosphoglycolate [cytosol] + H+ [cytosol]

3. 5 Methylthio D ribose transport inout via proton symport (5MTRt2)
   5-Methylthio-D-ribose [extracellular space] + H+ [extracellular space] ⇌ 5-Methylthio-D-ribose [cytosol] + H+ [cytosol]

4. L arabinitol transport via passive diffusion (ABTt_1)
   L Arabinitol [extracellular space] ⇌ L Arabinitol [cytosol]

5. N-Acetyl-D-glucosamine transport via PEP:Pyr PTS (ACGApts)
   Phosphoenolpyruvate [cytosol] + N-Acetyl-D-glucosamine [extracellular space] → N-Acetyl-D-glucosamine 6-phosphate [cytosol] + Pyruvate [cytosol]
   Genes: WP_026220209.1 or (WP_018382809.1 and WP_018383946.1 and WP_018385322.1)

6. ACYSBMNt
   Acetyl-cystine-bimane [cytosol] ⇌ Acetyl-cystine-bimane [extracellular space]

7. L-arabinose transport via ABC system (ARBabc), EC 3.6.3.17
   ATP [cytosol] + H2O [cytosol] + L-Arabinose [extracellular space] → ADP [cytosol] + L-Arabinose [cytosol] + H+ [cytosol] + Phosphate [cytosol]
   Genes: WP_078499964.1 or (WP_018382079.1 and WP_018384671.1 and WP_018384672.1) or (WP_018383649.1 and WP_018384354.1 and WP_026219837.1)

8. Arbutin transport via PEPPyr PTS (ARBTpts)
   Phosphoenolpyruvate [cytosol] + Arbutin [extracellular space] → Arbutin 6-phosphate [cytosol] + Pyruvate [cytosol]

9. Beta Alanine transport in via proton symport (BALAt2r)
   Beta-Alanine [extracellular space] + H+ [extracellular space] → Beta-Alanine [cytosol] + H+ [cytosol]
   Genes: WP_018383057.1

10. BMNt
   Bimane [cytosol] ⇌ Bimane [extracellular space]

11. Butanesulfonate transport via ABC system (BUTSabc)
   ATP [cytosol] + H2O [cytosol] + Butanesulfonate [extracellular space] → ADP [cytosol] + H+ [cytosol] + Phosphate [cytosol] + Butanesulfonate [cytosol]
   Genes: WP_018384712.1 and WP_018384713.1 and WP_018384714.1

12. Calcium efflux  via ABC system (CA2abc1), EC 3.6.3, 3.6.3.8
   ATP [cytosol] + Calcium [cytosol] + H2O [cytosol] → ADP [cytosol] + H+ [cytosol] + Phosphate [cytosol] + Calcium [extracellular space]
   Genes: WP_078499990.1

13. Cadmium transport out via ABC system (CD2abc1), EC 3.6.3.46
   ATP [cytosol] + Cadmium [cytosol] + H2O [cytosol] → ADP [cytosol] + H+ [cytosol] + Phosphate [cytosol] + Cadmium [extracellular space]
   Genes: WP_018386222.1

14. Choline transport via ABC system (CHLabc)
   ATP [cytosol] + H2O [cytosol] + Choline [extracellular space] → ADP [cytosol] + Choline [cytosol] + H+ [cytosol] + Phosphate [cytosol]
   Genes: WP_018385811.1 and WP_018385812.1 and WP_018385814.1 and WP_051087601.1

15. Citrate transport in via Ni complex (CITt12)
   Citrate [extracellular space] + H+ [extracellular space] + Nickel [extracellular space] → Citrate [cytosol] + H+ [cytosol] + Nickel [cytosol]

16. Cobalt (Co+2) transport via diffusion (extracellular to cytoplasm) (COBALTt5)
   Co2+ [cytosol] ⇌ Co2+ [extracellular space]
   Genes: WP_018381773.1

17. L-carnitine transport via ABC system (CRNabc)
   ATP [cytosol] + H2O [cytosol] + L-Carnitine [extracellular space] → ADP [cytosol] + L-Carnitine [cytosol] + H+ [cytosol] + Phosphate [cytosol]
   Genes: WP_018385811.1 and WP_018385812.1 and WP_018385814.1 and WP_051087601.1

18. Cytosine transport in via proton symport (CSNt2)
   Cytosine [extracellular space] + H+ [extracellular space] → Cytosine [cytosol] + H+ [cytosol]
   Genes: WP_018384067.1

19. D-alanine transport via proton symport (DALAt2r)
   D-Alanine [extracellular space] + H+ [extracellular space] ⇌ D-Alanine [cytosol] + H+ [cytosol]
   Genes: WP_018383937.1

20. Dipeptide transport via ABC system  cgly (DIPEPabc15)
   ATP [cytosol] + H2O [cytosol] + Cys-Gly [extracellular space] → ADP [cytosol] + Cys-Gly [cytosol] + H+ [cytosol] + Phosphate [cytosol]
   Genes: WP_018381814.1 and WP_018381817.1 and WP_018385695.1 and WP_018385697.1

21. D-serine transport via proton symport (DSERt2)
   H+ [extracellular space] + D-Serine [extracellular space] ⇌ H+ [cytosol] + D-Serine [cytosol]
   Genes: WP_018383937.1

22. DTMP transport inout via proton symport (DTMPt6)
   DTMP [extracellular space] + H+ [extracellular space] ⇌ DTMP [cytosol] + H+ [cytosol]

23. Ethanesulfonate transport via ABC system (ETHSabc)
   ATP [cytosol] + H2O [cytosol] + Ethanesulfonate [extracellular space] → ADP [cytosol] + H+ [cytosol] + Phosphate [cytosol] + Ethanesulfonate [cytosol]
   Genes: WP_018384712.1 and WP_018384713.1 and WP_018384714.1

24. Iron (II) transport via ABC system (FE2abc)
   ATP [cytosol] + H2O [cytosol] + Fe2+ [extracellular space] → ADP [cytosol] + Fe2+ [cytosol] + H+ [cytosol] + Phosphate [cytosol]
   Genes: WP_018386461.1 or (WP_018381668.1 and WP_018385163.1)

25. Iron (III) transport via ABC system (FE3abc), EC 3.6.3.30
   ATP [cytosol] + H2O [cytosol] + Fe3+ [extracellular space] → ADP [cytosol] + Fe3+ [cytosol] + H+ [cytosol] + Phosphate [cytosol]
   Genes: WP_018381668.1 and WP_018385163.1

26. Iron  III  dicitrate transport via ABC system (FEDCabc)
   ATP [cytosol] + H2O [cytosol] + 2 Citrate [extracellular space] + Fe3+ [extracellular space] → ADP [cytosol] + 2 Citrate [cytosol] + Fe3+ [cytosol] + H+ [cytosol] + Phosphate [cytosol]
   Genes: WP_018384541.1 and WP_018384543.1 and WP_018384544.1

27. D-fructose transport in via proton symport (periplasm) (FRUt3)
   D-Fructose [periplasm] + H+ [periplasm] → D-Fructose [cytosol] + H+ [cytosol]
   Genes: WP_078500649.1

28. D-galactonate transport via proton symport, reversible (GALCTNt2r)
   D-Galactonate [extracellular space] + H+ [extracellular space] ⇌ D-Galactonate [cytosol] + H+ [cytosol]
   Genes: WP_051087467.1

29. D-galacturonate transport via proton symport, reversible (GALURt2r)
   D-Galacturonate [extracellular space] + H+ [extracellular space] ⇌ D-Galacturonate [cytosol] + H+ [cytosol]
   Genes: WP_078500996.1

30. D-glucosamine transport via PEP:Pyr PTS (GAMpts)
   Phosphoenolpyruvate [cytosol] + D-Glucosamine [extracellular space] → D-Glucosamine 6-phosphate [cytosol] + Pyruvate [cytosol]
   Genes: WP_018382809.1 and WP_018383946.1 and WP_018385322.1

31. D gluconate transport via proton symport (GLCNt2ir)
   H+ [extracellular space] + D Gluconate [extracellular space] → H+ [cytosol] + D Gluconate [cytosol]
   Genes: WP_018381871.1

32. D-glucose transport via PEP:Pyr PTS (GLCpts)
   Phosphoenolpyruvate [cytosol] + D-Glucose [extracellular space] → D-Glucose 6-phosphate [cytosol] + Pyruvate [cytosol]
   Genes: WP_018382809.1 and WP_018383946.1 and WP_018385322.1

33. D-glucuronate transport via proton symport, reversible (GLCURt2r)
   D-Glucuronate [extracellular space] + H+ [extracellular space] ⇌ D-Glucuronate [cytosol] + H+ [cytosol]
   Genes: WP_078500996.1

34. L-glutamine transport via ABC system (GLNabc), EC 3.6.3.21
   ATP [cytosol] + H2O [cytosol] + L-Glutamine [extracellular space] → ADP [cytosol] + L-Glutamine [cytosol] + H+ [cytosol] + Phosphate [cytosol]
   Genes: (WP_018384339.1 and WP_018386741.1 and WP_026220274.1) or (WP_018382850.1 and WP_018382851.1 and WP_018382852.1 and WP_018384790.1)

35. L-glutamate transport via ABC system (GLUabc), EC 3.6.3.21
   ATP [cytosol] + H2O [cytosol] + L-Glutamate [extracellular space] → ADP [cytosol] + L-Glutamate [cytosol] + H+ [cytosol] + Phosphate [cytosol]
   Genes: WP_018386741.1 and WP_026220274.1

36. L glutamate transport via proton symport  reversible (GLUt2r)
   L-Glutamate [extracellular space] + H+ [extracellular space] ⇌ L-Glutamate [cytosol] + H+ [cytosol]
   Genes: WP_018383622.1

37. Glucan transport via ATP transporter (GLUCAN2abc)
   ATP [cytosol] + H2O [cytosol] + Beta-1,3/1,4-glucan (Barley, n=6, Glc beta1->3,4 Glc) [extracellular space] → ADP [cytosol] + H+ [cytosol] + Phosphate [cytosol] + Beta-1,3/1,4-glucan (Barley, n=6, Glc beta1->3,4 Glc) [cytosol]

38. Glucan transport via ATP transporter (GLUCANabc)
   ATP [cytosol] + H2O [cytosol] + Beta-1,3/1,4-glucan (Barley, n=4, Glc beta1->3,4 Glc) [extracellular space] → ADP [cytosol] + H+ [cytosol] + Phosphate [cytosol] + Beta-1,3/1,4-glucan (Barley, n=4, Glc beta1->3,4 Glc) [cytosol]

39. Glycine betaine transport via ABC system (GLYBabc)
   ATP [cytosol] + H2O [cytosol] + Glycine betaine [extracellular space] → ADP [cytosol] + Glycine betaine [cytosol] + H+ [cytosol] + Phosphate [cytosol]
   Genes: WP_018385811.1 and WP_018385812.1 and WP_018385814.1 and WP_051087601.1

40. Glycine betaine transport via proton symport, reversible (GLYBt2r)
   Glycine betaine [extracellular space] + H+ [extracellular space] ⇌ Glycine betaine [cytosol] + H+ [cytosol]

41. Sn-Glycerol 3-phosphate transport via ABC system (GLYC3Pabc), EC 3.6.3.20
   ATP [cytosol] + H2O [cytosol] + Glycerol 3-phosphate [extracellular space] → ADP [cytosol] + Glycerol 3-phosphate [cytosol] + H+ [cytosol] + Phosphate [cytosol]
   Genes: WP_018382030.1 and WP_018382785.1 and WP_018382969.1

42. Glycogen transport in (GLYCOGENt)
   Glycogen [extracellular space] → Glycogen [cytosol]

43. Glycerol transport via uniport (facilitated diffusion) (GLYCt1)
   Glycerol [extracellular space] → Glycerol [cytosol]
   Genes: WP_018385330.1

44. Hexadecanoate transport via proton symport (HDCAt2pp)
   H+ [periplasm] + Hexadecanoate (n-C16:0) [periplasm] → H+ [cytosol] + Hexadecanoate (n-C16:0) [cytosol]
   Genes: WP_018383845.1

45. Hexanesulfonate transport via ABC system (HEXSabc)
   ATP [cytosol] + H2O [cytosol] + Hexanesulfonate [extracellular space] → ADP [cytosol] + H+ [cytosol] + Phosphate [cytosol] + Hexanesulfonate [cytosol]
   Genes: WP_018384712.1 and WP_018384713.1 and WP_018384714.1

46. Hydroquinone transport inout via proton symport (HQNt6)
   H+ [extracellular space] + Hydroquinone [extracellular space] ⇌ H+ [cytosol] + Hydroquinone [cytosol]

47. Isethionate transport via ABC system (ISTNTabc)
   ATP [cytosol] + H2O [cytosol] + Isethionate [extracellular space] → ADP [cytosol] + H+ [cytosol] + Phosphate [cytosol] + Isethionate [cytosol]
   Genes: WP_018384712.1 and WP_018384713.1 and WP_018384714.1

48. Cysteate transport via ABC system (LCYSTabc)
   ATP [cytosol] + H2O [cytosol] + L-Cysteate [extracellular space] → ADP [cytosol] + H+ [cytosol] + Phosphate [cytosol] + L-Cysteate [cytosol]
   Genes: WP_018384712.1 and WP_018384713.1 and WP_018384714.1

49. Maltose transport via PEP:Pyr PTS (MALTpts)
   Phosphoenolpyruvate [cytosol] + Maltose [extracellular space] → Maltose 6'-phosphate [cytosol] + Pyruvate [cytosol]
   Genes: WP_018382809.1 and WP_018385322.1 and WP_026220209.1

50. L-methionine transport via ABC system (METabc)
   ATP [cytosol] + H2O [cytosol] + L-Methionine [extracellular space] → ADP [cytosol] + H+ [cytosol] + L-Methionine [cytosol] + Phosphate [cytosol]
   Genes: WP_018382225.1 and WP_018382226.1 and WP_018382227.1

51. Magnesium transport in/out via permease (no H+) (MGt5)
   Magnesium [extracellular space] → Magnesium [cytosol]
   Genes: WP_018381773.1

52. Manganese transport in via proton symport (MNt2)
   H+ [extracellular space] + Mn2+ [extracellular space] → H+ [cytosol] + Mn2+ [cytosol]
   Genes: WP_018381906.1

53. Methanesulfonate transport via ABC system (MSO3abc)
   ATP [cytosol] + H2O [cytosol] + Methanesulfonate [extracellular space] → ADP [cytosol] + H+ [cytosol] + Methanesulfonate [cytosol] + Phosphate [cytosol]
   Genes: WP_018384712.1 and WP_018384713.1 and WP_018384714.1

54. Sodium proton antiporter (H:NA is 2) (NAt3_2)
   Sodium [cytosol] + 2 H+ [extracellular space] → 2 H+ [cytosol] + Sodium [extracellular space]
   Genes: WP_018386157.1

55. Nitrate transport in via nitrite antiport (NO3t7)
   Nitrite [cytosol] + Nitrate [extracellular space] → Nitrate [cytosol] + Nitrite [extracellular space]
   Genes: WP_051087439.1

56. Pdima translocase (PDIMAT)
   Phthiocerol dimycocerosate A (Mtb) [cytosol] → Phthiocerol dimycocerosate A (Mtb) [extracellular space]

57. Phosphate transport via ABC system (PIabc), EC 3.6.3.27
   ATP [cytosol] + H2O [cytosol] + Phosphate [extracellular space] → ADP [cytosol] + H+ [cytosol] + 2 Phosphate [cytosol]
   Genes: WP_018385970.1

58. Ppdima translocase (PPDIMAT)
   Phenol phthiocerol dimycocerosate (Mtb) [cytosol] → Phenol phthiocerol dimycocerosate (Mtb) [extracellular space]

59. L-proline transport via ABC system (PROabc)
   ATP [cytosol] + H2O [cytosol] + L-Proline [extracellular space] → ADP [cytosol] + H+ [cytosol] + Phosphate [cytosol] + L-Proline [cytosol]
   Genes: WP_018385811.1 and WP_018385812.1 and WP_018385814.1 and WP_051087601.1

60. Sulfate transport in via proton symport (SO4t2)
   H+ [extracellular space] + Sulfate [extracellular space] → H+ [cytosol] + Sulfate [cytosol]
   Genes: WP_018383071.1

61. Sulfoacetate transport via ABC system (SULAabc)
   ATP [cytosol] + H2O [cytosol] + Sulfoacetate [extracellular space] → ADP [cytosol] + H+ [cytosol] + Phosphate [cytosol] + Sulfoacetate [cytosol]
   Genes: WP_018384712.1 and WP_018384713.1 and WP_018384714.1

62. Taurine transport via ABC system (TAURabc), EC 3.6.3.36
   ATP [cytosol] + H2O [cytosol] + Taurine [extracellular space] → ADP [cytosol] + H+ [cytosol] + Phosphate [cytosol] + Taurine [cytosol]
   Genes: WP_018384712.1 and WP_018384713.1 and WP_018384714.1

63. L threonine reversible transport via proton symport (THRt2r)
   H+ [extracellular space] + L-Threonine [extracellular space] ⇌ H+ [cytosol] + L-Threonine [cytosol]
   Genes: WP_078500849.1

64. D-xylose transport via ABC system (XYLabc)
   ATP [cytosol] + H2O [cytosol] + D-Xylose [extracellular space] → ADP [cytosol] + H+ [cytosol] + Phosphate [cytosol] + D-Xylose [cytosol]
   Genes: (WP_018381524.1 and WP_018381527.1 and WP_018382079.1) or (WP_018384401.1 and WP_018384402.1 and WP_018384403.1)

65. Cadminum transport out via antiport (CD2t4)
   Cadmium [cytosol] + H+ [extracellular space] + Potassium [extracellular space] → H+ [cytosol] + Potassium [cytosol] + Cadmium [extracellular space]
   Genes: WP_018384781.1

66. NAKtr
   Potassium [cytosol] + Sodium [extracellular space] → Sodium [cytosol] + Potassium [extracellular space]
   Genes: WP_018384238.1

67. Potassium ABC transporter (Kabc), EC 3.6.3.12
   ATP [cytosol] + H2O [cytosol] + Potassium [extracellular space] → ADP [cytosol] + H+ [cytosol] + Potassium [cytosol] + Phosphate [cytosol]
   Genes: WP_018385847.1 and WP_018385849.1 and WP_026220559.1

68. Zinc transport out via antiport (ZN2t4)
   Zinc [cytosol] + H+ [extracellular space] + Potassium [extracellular space] → H+ [cytosol] + Potassium [cytosol] + Zinc [extracellular space]
   Genes: WP_018384781.1

69. Zinc transport via ABC system (ZNabc), EC 3.6.3.5
   ATP [cytosol] + H2O [cytosol] + Zinc [extracellular space] → ADP [cytosol] + H+ [cytosol] + Phosphate [cytosol] + Zinc [cytosol]
   Genes: WP_018383023.1 and WP_018386517.1 and WP_026220680.1

70. Copper transport via ABC system (Cuabc), EC 3.6.3.4
   ATP [cytosol] + H2O [cytosol] + Cu2+ [extracellular space] → ADP [cytosol] + Cu2+ [cytosol] + H+ [cytosol] + Phosphate [cytosol]
   Genes: WP_018385116.1

71. Copper export via ATPase (Cut1), EC 3.6.3.4
   ATP [cytosol] + Cu2+ [cytosol] + H2O [cytosol] → ADP [cytosol] + H+ [cytosol] + Phosphate [cytosol] + Cu2+ [extracellular space]
   Genes: WP_018384079.1 or WP_018385116.1 or WP_018386222.1

Genes: WP_026220209.1, WP_018382809.1, WP_018383946.1, WP_018385322.1, WP_078499964.1, WP_018382079.1, WP_018384671.1, WP_018384672.1, WP_018383649.1, WP_018384354.1, WP_026219837.1, WP_018383057.1, WP_018384712.1, WP_018384713.1, WP_018384714.1, WP_078499990.1, WP_018386222.1, WP_018384781.1, WP_018385811.1, WP_018385812.1, WP_018385814.1, WP_051087601.1, WP_018381773.1, WP_018384067.1, WP_018385116.1, WP_018384079.1, WP_018383937.1, WP_018381814.1, WP_018381817.1, WP_018385695.1, WP_018385697.1, WP_018386461.1, WP_018381668.1, WP_018385163.1, WP_018384541.1, WP_018384543.1, WP_018384544.1, WP_078500649.1, WP_051087467.1, WP_078500996.1, WP_018381871.1, WP_018384339.1, WP_018386741.1, WP_026220274.1, WP_018382850.1, WP_018382851.1, WP_018382852.1, WP_018384790.1, WP_018383622.1, WP_018382030.1, WP_018382785.1, WP_018382969.1, WP_018385330.1, WP_018383845.1, WP_018385847.1, WP_018385849.1, WP_026220559.1, WP_018382225.1, WP_018382226.1, WP_018382227.1, WP_018381906.1, WP_018384238.1, WP_018386157.1, WP_051087439.1, WP_018385970.1, WP_018383071.1, WP_078500849.1, WP_018381524.1, WP_018381527.1, WP_018384401.1, WP_018384402.1, WP_018384403.1, WP_018383023.1, WP_018386517.1, WP_026220680.1